Gluconeogenesis in Chitinophaga japonensis

Class: Carbohydrate biosynthesis. Proteins placed by automatic annotation (unreviewed entries).

Member: pyruvate, water dikinase (EC 2.7.9.2). Genes: LX66_4503 (A0A562SSC0)
  pyruvate + ATP + H2O = phosphoenolpyruvate + AMP + phosphate + 2 H(+) [RHEA:11364]
Member: glucose-6-phosphate isomerase (EC 5.3.1.9). Genes: pgi (LX66_3828, A0A562SZ30)
  alpha-D-glucose 6-phosphate = beta-D-fructose 6-phosphate [RHEA:11816]
Member: triose-phosphate isomerase (EC 5.3.1.1). Genes: tpiA (LX66_4668, A0A562SSW5)
  D-glyceraldehyde 3-phosphate = dihydroxyacetone phosphate [RHEA:18585]
Member: phosphoenolpyruvate carboxykinase (ATP) (EC 4.1.1.49). Genes: pckA (LX66_0093, A0A562TBE6)
  oxaloacetate + ATP = phosphoenolpyruvate + ADP + CO2 [RHEA:18617]
Member: pyruvate carboxylase (EC 6.4.1.1). Genes: LX66_4967 (A0A562SM26)
  hydrogencarbonate + pyruvate + ATP = oxaloacetate + ADP + phosphate + H(+) [RHEA:20844]
